AGORA2 Parvimonas micra ATCC 33270: Pentose phosphate pathway
Organism: Parvimonas micra ATCC 33270
9 reactions and 8 genes.
Reactions are grouped by the subsystem they have in other AGORA2 strains.

1. 2-Deoxy-D-ribose-5-phosphate acetaldehyde-lyase, EC 4.1.2.4
   2-deoxy-D-ribose 5-phosphate(2-) ⇌ Acetaldehyde + Glyceraldehyde 3-phosphate  (cytoplasm)
   Genes: 411465.1.peg.972
   MetaNetX MNXR50871

2. Transaldolase, EC 2.2.1.2
   Glyceraldehyde 3-phosphate + Sedoheptulose 7-phosphate ⇌ D-Erythrose 4-phosphate + D-Fructose 6-phosphate  (cytoplasm)
   Genes: 411465.1.707_41.peg
   KEGG R01827; MetaNetX MNXR104715

3. Sedoheptulose 1,7-bisphosphate D-glyceraldehyde-3-phosphate-lyase, EC 4.1.2.13
   Sedoheptulose 1,7-bisphosphate ⇌ Dihydroxyacetone phosphate + D-Erythrose 4-phosphate  (cytoplasm)
   Genes: 411465.1.peg.686
   MetaNetX MNXR2186

4. Transketolase, EC 2.2.1.1
   D-Erythrose 4-phosphate + D-xylulose 5-phosphate(2-) ⇌ D-Fructose 6-phosphate + Glyceraldehyde 3-phosphate  (cytoplasm)
   Genes: 411465.1.1143_42.peg
   KEGG R01830; MetaNetX MNXR104869

5. Transketolase, EC 2.2.1.1
   alpha-D-Ribose 5-phosphate + D-xylulose 5-phosphate(2-) ⇌ Glyceraldehyde 3-phosphate + Sedoheptulose 7-phosphate  (cytoplasm)
   Genes: 411465.1.1143_42.peg
   MetaNetX MNXR104868

6. ATPSedoheptulose 7-phosphate 1-phosphotransferase, EC 2.7.1.11
   ATP + Sedoheptulose 7-phosphate → ADP + H+ + Sedoheptulose 1,7-bisphosphate  (cytoplasm)
   Genes: 411465.1.peg.1257
   MetaNetX MNXR4174

7. Phosphoribosylpyrophosphate Synthetase, EC 2.7.6.1
   ATP + alpha-D-Ribose 5-phosphate ⇌ AMP + H+ + 5-Phospho-alpha-D-ribose 1-diphosphate  (cytoplasm)
   Genes: 411465.1.peg.1200
   MetaNetX MNXR103215

8. Ribose-5-Phosphate Isomerase, EC 5.3.1.6
   alpha-D-Ribose 5-phosphate ⇌ D-ribulose 5-phosphate(2-)  (cytoplasm)
   Genes: 411465.1.473_40.peg
   MetaNetX MNXR104084

9. Ribulose 5-Phosphate 3-Epimerase, EC 5.1.3.1
   D-ribulose 5-phosphate(2-) ⇌ D-xylulose 5-phosphate(2-)  (cytoplasm)
   Genes: 411465.1.peg.1063
   KEGG R01529; MetaNetX MNXR104083